Amino sugar and nucleotide sugar metabolism - Halorhabdus tiamatea
KEGG pathway hti00520
Organism: Halorhabdus tiamatea (Prokaryotes > Archaea > Methanobacteriota > Halorhabdus)
The steps and any description are KEGG's general ones. This genome's genes are matched to them by orthology.
Only part of this genome's gene assignments is listed here.
Class: Metabolism > Glycan biosynthesis and metabolism

UDP-GlcNAc biosynthesis, prokaryotes, Fru-6P => UDP-GlcNAc (module M00909, complete in this genome):
(1) D-Fructose 6-phosphate => D-Glucosamine 6-phosphate. L-Glutamine + D-Fructose 6-phosphate <=> L-Glutamate + D-Glucosamine 6-phosphate (R00768, EC 2.6.1.16). Catalysed by glutamine---fructose-6-phosphate transaminase (isomerizing): HTIA_0856.
(2) D-Glucosamine 6-phosphate <=> alpha-D-Glucosamine 1-phosphate. alpha-D-Glucosamine 1-phosphate <=> D-Glucosamine 6-phosphate (R02060, EC 5.4.2.10). Catalysed by phosphoglucosamine mutase: HTIA_1996.
(3) alpha-D-Glucosamine 1-phosphate => N-Acetyl-alpha-D-glucosamine 1-phosphate. Acetyl-CoA + alpha-D-Glucosamine 1-phosphate <=> CoA + N-Acetyl-alpha-D-glucosamine 1-phosphate (R05332, EC 2.3.1.157). Catalysed by UDP-N-acetylglucosamine diphosphorylase / glucose-1-phosphate thymidylyltransferase / UDP-N-acetylgalactosamine diphosphorylase / glucosamine-1-phosphate N-acetyltransferase / galactosamine-1-phosphate N-acetyltransferase: HTIA_2588.
(4) N-Acetyl-alpha-D-glucosamine 1-phosphate => UDP-N-acetyl-alpha-D-glucosamine. UTP + N-Acetyl-alpha-D-glucosamine 1-phosphate <=> Diphosphate + UDP-N-acetyl-alpha-D-glucosamine (R00416, EC 2.7.7.23). Catalysed by UDP-N-acetylglucosamine diphosphorylase / glucose-1-phosphate thymidylyltransferase / UDP-N-acetylgalactosamine diphosphorylase / glucosamine-1-phosphate N-acetyltransferase / galactosamine-1-phosphate N-acetyltransferase: HTIA_2588.

UDP-GalNAc biosynthesis, Fru-6P => UDP-GalNAc (module M01002, partly present):
(1) D-Fructose 6-phosphate => D-Glucosamine 6-phosphate. Reaction R00768 (HTIA_0856), as in step 1 of module M00909.
(2) D-Glucosamine 6-phosphate <=> D-Galactosamine 6-phosphate. Reaction R12220.
(3) D-Galactosamine 6-phosphate <=> alpha-D-Galactosamine 1-phosphate. Reaction R12221.
(4) alpha-D-Galactosamine 1-phosphate => N-Acetyl-alpha-D-galactosamine 1-phosphate. Acetyl-CoA + alpha-D-Galactosamine 1-phosphate <=> CoA + N-Acetyl-alpha-D-galactosamine 1-phosphate (R12242, EC 2.3.1.276). Catalysed by UDP-N-acetylglucosamine diphosphorylase / glucose-1-phosphate thymidylyltransferase / UDP-N-acetylgalactosamine diphosphorylase / glucosamine-1-phosphate N-acetyltransferase / galactosamine-1-phosphate N-acetyltransferase: HTIA_2588.
(5) N-Acetyl-alpha-D-galactosamine 1-phosphate <=> UDP-N-acetyl-D-galactosamine. UTP + N-Acetyl-alpha-D-galactosamine 1-phosphate <=> Diphosphate + UDP-N-acetyl-D-galactosamine (R10183, EC 2.7.7.83). Catalysed by UDP-N-acetylglucosamine diphosphorylase / glucose-1-phosphate thymidylyltransferase / UDP-N-acetylgalactosamine diphosphorylase / glucosamine-1-phosphate N-acetyltransferase / galactosamine-1-phosphate N-acetyltransferase: HTIA_2588.

Further reactions:
N-Acetylmuramic acid 6-phosphate => N-Acetylmuramate. N-Acetylmuramic acid 6-phosphate + H2O <=> N-Acetylmuramate + Orthophosphate (R11785, EC 3.1.3.105). Catalysed by N-acetyl-D-muramate 6-phosphate phosphatase: HTIA_1560.
alpha-D-Glucose => alpha-D-Glucose 6-phosphate. ATP + alpha-D-Glucose <=> ADP + alpha-D-Glucose 6-phosphate (R01786, EC 2.7.1.2). Catalysed by glucokinase: HTIA_1564.
UDP-glucose => UDP-glucuronate. UDP-glucose + H2O + 2 NAD+ <=> UDP-glucuronate + 2 NADH + 2 H+ (R00286, EC 1.1.1.22). Catalysed by UDPglucose 6-dehydrogenase: HTIA_1034.
alpha-D-Galactose => alpha-D-Galactose 1-phosphate. ATP + alpha-D-Galactose <=> ADP + alpha-D-Galactose 1-phosphate (R01092, EC 2.7.1.6). Catalysed by galactokinase: HTIA_0233.
UDP-glucose <=> UDP-alpha-D-galactose (R00291, EC 5.1.3.2). Catalysed by UDP-glucose 4-epimerase: HTIA_0860.
Chitobiose => N-Acetyl-D-glucosamine + N-Acetyl-alpha-D-glucosamine 1-phosphate. Chitobiose + Orthophosphate <=> N-Acetyl-D-glucosamine + N-Acetyl-alpha-D-glucosamine 1-phosphate (R09942, EC 2.4.1.280). Catalysed by N,N'-diacetylchitobiose phosphorylase: HTIA_1242.
alpha-D-Glucose 6-phosphate <=> beta-D-Fructose 6-phosphate (R02740, EC 5.3.1.9). Catalysed by glucose-6-phosphate isomerase: HTIA_2084.
alpha-D-Glucose 6-phosphate <=> D-Fructose 6-phosphate (R13199, EC 5.3.1.9). Catalysed by glucose-6-phosphate isomerase: HTIA_2084.
D-Glucose 1-phosphate => dTDP-glucose. dTTP + D-Glucose 1-phosphate <=> Diphosphate + dTDP-glucose (R02328, EC 2.7.7.24). Catalysed by glucose-1-phosphate thymidylyltransferase: HTIA_0855; UDP-N-acetylglucosamine diphosphorylase / glucose-1-phosphate thymidylyltransferase / UDP-N-acetylgalactosamine diphosphorylase / glucosamine-1-phosphate N-acetyltransferase / galactosamine-1-phosphate N-acetyltransferase: HTIA_2588.
UDP-glucose => UDP-6-sulfoquinovose. UDP-glucose + Sulfite <=> UDP-6-sulfoquinovose + H2O (R05775, EC 3.13.1.1). Catalysed by UDP-sulfoquinovose synthase: HTIA_0966.
1,4-beta-D-Xylan => D-Xylose. D-Xylose + 1,4-beta-D-Xylan <=> 1,4-beta-D-Xylan + H2O (R01433, EC 3.2.1.37). Catalysed by xylan 1,4-beta-xylosidase: HTIA_1294.
Arabinan => L-Arabinose. Arabinan + H2O <=> Arabinan + L-Arabinose (R01762, EC 3.2.1.55). Catalysed by alpha-L-arabinofuranosidase: HTIA_p2907, HTIA_p2908.
D-Fructose => D-Fructose 6-phosphate. ATP + D-Fructose <=> ADP + D-Fructose 6-phosphate (R00760, EC 2.7.1.4). Catalysed by fructokinase: HTIA_0914.

Modules complete in this genome:
UDP-GlcNAc biosynthesis, prokaryotes, Fru-6P => UDP-GlcNAc (M00909)
